Organism: Petunia axillaris
Source: MapMan bin assignment (PLAZA 5.0)

Genes assigned to this bin (1):
- Peaxi162Scf00264g00861

MapMan bin: Nutrient uptake > metal homeostasis > iron > long-distance iron transport > ferric cation chelator protein (FPN)
Identifier: 25.4.2.5.2
Parent bin: Nutrient uptake > metal homeostasis > iron > long-distance iron transport
